Glyoxylate and dicarboxylate metabolism in Dickeya poaceiphila

Class: Carbohydrate metabolism. Proteins placed by automatic annotation (unreviewed entries).

Member: 2-dehydro-3-deoxy-phosphogluconate aldolase (EC 4.1.2.14). Genes: Dpoa569_0002042 (A0A5B8HMV9)
  2-dehydro-3-deoxy-6-phospho-D-gluconate = D-glyceraldehyde 3-phosphate + pyruvate [RHEA:17089]
